C5-Branched dibasic acid metabolism - Lysobacter auxotrophicus
KEGG pathway laux00660
Organism: Lysobacter auxotrophicus (Prokaryotes > Bacteria > other Gammaproteobacteria > Lysobacter)
The steps and any description are KEGG's general ones. This genome's genes are matched to them by orthology.
Class: Metabolism > Carbohydrate metabolism

Isoleucine biosynthesis, pyruvate => 2-oxobutanoate (module M00535, partly present)
(1) Pyruvate => (R)-2-Methylmalate. Reaction R07399. No gene is listed for this step.
(2) (R)-2-Methylmalate <=> 2-Methylmaleate. (R)-2-Methylmalate <=> 2-Methylmaleate + H2O (R03896, EC 4.2.1.35). Catalysed by 3-isopropylmalate/(R)-2-methylmalate dehydratase large subunit: leuC (LA521A_32120); 3-isopropylmalate/(R)-2-methylmalate dehydratase small subunit: leuD (LA521A_32130).
(3) 2-Methylmaleate <=> D-erythro-3-Methylmalate. 2-Methylmaleate + H2O <=> D-erythro-3-Methylmalate (R03898, EC 4.2.1.35). Catalysed by 3-isopropylmalate/(R)-2-methylmalate dehydratase large subunit: leuC; 3-isopropylmalate/(R)-2-methylmalate dehydratase small subunit: leuD.
(4) D-erythro-3-Methylmalate <=> 2-Oxobutanoate. 2-Oxobutanoate + CO2 + NADH + H+ <=> D-erythro-3-Methylmalate + NAD+ (R00994, EC 1.1.1.85). Catalysed by 3-isopropylmalate dehydrogenase: leuB (LA521A_32140).

Further reactions
  Pyruvate => (S)-2-Acetolactate. (S)-2-Acetolactate + CO2 <=> 2 Pyruvate (R00226, EC 2.2.1.6). Catalysed by acetolactate synthase I/II/III large subunit: ilvG (LA521A_32070); acetolactate synthase II small subunit: LA521A_32080.
  Itaconate <=> Itaconyl-CoA. ATP + Itaconate + CoA <=> ADP + Orthophosphate + Itaconyl-CoA (R02404, EC 6.2.1.5). Catalysed by succinyl-CoA synthetase alpha subunit: sucD (LA521A_07650); succinyl-CoA synthetase beta subunit: sucC (LA521A_07640).
